TRIF (TICAM1)-mediated TLR4 signaling

Organism: Schizosaccharomyces pombe
Source: Reactome R-SPO-937061; GO: TRIF-dependent toll-like receptor signaling pathway (GO:0035666)

Inferred computationally, by protein orthology, from the curated human pathway; names of forms and residue numbers follow that pathway's proteins.

PMID: 28427457, 14530355, 14739303, 14517278, 15814722, 12855817

Parent pathway: MyD88-independent TLR4 cascade
Child pathways:
- MAP kinase activation

Participating genes (sub-pathways included) (15): atf1, atf21, atf31, byr1, paa1, par1, par2, pmp1, ppa1, ppa2, psk1, skh1, spm1, sty1, wis1